Chorismate biosynthesis in Paraplanobispora takensis

Class: Metabolic intermediate biosynthesis. Proteins placed by automatic annotation (unreviewed entries).

Sub-pathway: chorismate from D-erythrose 4-phosphate and phosphoenolpyruvate
Step 1 of 7: 3-deoxy-7-phosphoheptulonate synthase (EC 2.5.1.54). Genes: aroH (Pta02_23120, A0A8J3T3C3)
  D-erythrose 4-phosphate + phosphoenolpyruvate + H2O = 7-phospho-2-dehydro-3-deoxy-D-arabino-heptonate + phosphate [RHEA:14717]
Step 2 of 7: 3-dehydroquinate synthase (EC 4.2.3.4). Genes: aroB (Pta02_78990, A0A8J3WXF9)
  7-phospho-2-dehydro-3-deoxy-D-arabino-heptonate = 3-dehydroquinate + phosphate [RHEA:21968]
Step 3 of 7: 3-dehydroquinate dehydratase (EC 4.2.1.10). Genes: aroQ (Pta02_79000, A0A8J3T5Q7)
  3-dehydroquinate = 3-dehydroshikimate + H2O [RHEA:21096]
Step 4 of 7: shikimate dehydrogenase (NADP(+)) (EC 1.1.1.25); quinate/shikimate dehydrogenase [NAD(P)(+)] (EC 1.1.1.282); quinate/shikimate dehydrogenase (NAD(+)) (EC 1.1.1.24). Genes: aroE_1 (Pta02_36110, A0A8J3SWN7)
  shikimate + NADP(+) = 3-dehydroshikimate + NADPH + H(+) [RHEA:17737]
  L-quinate + NAD(+) = 3-dehydroquinate + NADH + H(+) [RHEA:22364]
  shikimate + NAD(+) = 3-dehydroshikimate + NADH + H(+) [RHEA:17741]
Step 5 of 7: shikimate kinase (EC 2.7.1.71). Genes: aroK_1 (Pta02_27790, A0A8J3SW59), aroK_2 (Pta02_66730, A0A8J3T5S3), aroK_3 (Pta02_78980, A0A8J3WY23)
  shikimate + ATP = 3-phosphoshikimate + ADP + H(+) [RHEA:13121]
Step 6 of 7: 3-phosphoshikimate 1-carboxyvinyltransferase (EC 2.5.1.19). Genes: aroA1 (Pta02_45930, A0A8J3T0E0)
  3-phosphoshikimate + phosphoenolpyruvate = 5-O-(1-carboxyvinyl)-3-phosphoshikimate + phosphate [RHEA:21256]
Step 7 of 7: chorismate synthase (EC 4.2.3.5). Genes: aroC (Pta02_78970, A0A8J3WXC2)
  5-O-(1-carboxyvinyl)-3-phosphoshikimate = chorismate + phosphate [RHEA:21020]
